# Phytohormone action > gibberellin > modification and degradation > gibberellin modification enzyme (ELA)

Organism: Populus trichocarpa
Source: MapMan bin assignment (PLAZA 5.0)

Genes assigned to this bin (5):
LOC18108372, LOC7464752, LOC7475547, LOC7494901, Potri.008G026300

Identifier: 11.6.3.1
Parent bin: Phytohormone action > gibberellin > modification and degradation
